# Fanconi anemia pathway - Phaseolus vulgaris (common bean)
KEGG pathway pvu03460
Organism: Phaseolus vulgaris (common bean) (Eukaryotes > Plants > Eudicots > Pea family)
Genes are placed on KEGG's reference pathway by orthology. The organism may not use every step.
Class: Genetic Information Processing > Replication and repair

Interactions and regulation (reference wiring, genes placed by orthology):
- Key: -> activation, -| inhibition, => induced expression, =| repressed expression, --- binding, -+- dissociation, ..> indirect effect, -/- lost interaction, ... state change.
- ATR phosphorylates FANCM
- FANCM --- 137822696 [APITD1]/137807933 [STRA13]
- EMB2423 -> ATR
- the complex of RECQL3/RECQ4A + RMI1 + 137827184 [RMI2] + TOP3A/137815274 [TOP3] --- FANCM; RPA70B group (RPA70B, RPA1A, RPA2, 137811150 [RFA1], 137807326 [RFA2], 137814593 [RPA3], 137828972 [RPA3])
- 137816277 [BRIP1] --- 137830951 [BRCA2]
- 137816277 [BRIP1] -> the complex of MLH1 + PMS1
- 137830951 [BRCA2] -> RAD51C
- 137830951 [BRCA2] -> RAD51
- 137823351 [FAN1] -> the complex of MLH1 + PMS1

Genes:
- ATR (137829889): serine/threonine-protein kinase ATR isoform X1 [K06640; EC 2.7.11.1]
- FANCM (137826829): DEAD-box ATP-dependent RNA helicase FANCM [K10896]
- 137822696: protein MHF1 homolog [K11511]
- 137807933: protein MHF2 homolog [K15360]
- EMB2423 (137820843): uncharacterized protein [K11137]
- 137829386: uncharacterized protein [K15361]
- LRS1 (137831747): uncharacterized protein isoform X1 [K15361]
- 137831755: uncharacterized protein isoform X1 [K15361]
- 137830951: protein BREAST CANCER SUSCEPTIBILITY 2 homolog B-like [K08775]
- RAD51C (137818568): DNA repair protein RAD51 homolog 3 [K10870]
- RAD51 (137807129): DNA repair protein RAD51 homolog A [K04482]
- 137816277: uncharacterized protein [K15362; EC 5.6.2.3]
- 137823351: fanconi-associated nuclease 1 homolog [K15363; EC 3.1.21.-, 3.1.4.1]
- MLH1 (137834579): DNA mismatch repair protein MLH1 [K08734]
- PMS1 (137828692): DNA mismatch repair protein PMS1 [K10858]
- REV1 (137810451): DNA repair protein REV1 isoform X1 [K03515; EC 2.7.7.-]
- REV3 (137831692): DNA polymerase zeta catalytic subunit isoform X1 [K02350; EC 2.7.7.7]
- POLH (137811679): DNA polymerase eta isoform X1 [K03509; EC 2.7.7.7]
- 137810433: DNA polymerase kappa isoform X1 [K03511; EC 2.7.7.7]
- RMI1 (137812592): recQ-mediated genome instability protein 1 [K10990]
- 137827184: uncharacterized protein [K15365]
- 137815274: DNA topoisomerase 3-beta isoform X1 [K03165; EC 5.6.2.1]
- TOP3A (137820135): DNA topoisomerase 3-alpha isoform X1 [K03165; EC 5.6.2.1]
- RECQL3 (137820600): ATP-dependent DNA helicase Q-like 3 [K10901; EC 5.6.2.4]
- RECQ4A (137832888): ATP-dependent DNA helicase Q-like 4A [K10901; EC 5.6.2.4]
- RPA70B (137807711): replication protein A 70 kDa DNA-binding subunit B [K07466]
- 137811150: replication protein A 70 kDa DNA-binding subunit A [K07466]
- RPA1A (137822594): replication protein A 70 kDa DNA-binding subunit A [K07466]
- 137807326: replication protein A 32 kDa subunit A-like [K10739]
- RPA2 (137813399): replication protein A 32 kDa subunit A [K10739]
- 137814593: replication protein A 14 kDa subunit B [K10740]
- 137828972: replication protein A 14 kDa subunit B-like [K10740]
- MUS81 (137834845): crossover junction endonuclease MUS81 isoform X1 [K08991; EC 3.1.22.-]
- EME1B (137812438): crossover junction endonuclease EME1B [K10882; EC 3.1.22.-]
- UVH1 (137809950): DNA repair endonuclease UVH1 isoform X1 [K10848; EC 3.1.-.-]
- ERCC1 (137829845): DNA excision repair protein ERCC-1 [K10849]
- 137830654: structure-specific endonuclease subunit slx1 [K15078; EC 3.6.1.-]
- 137831548: uncharacterized protein [K15078; EC 3.6.1.-]
